Organism: Mus musculus (translated from human by orthology)

Regulation collected from pathway and interaction resources:
1. Arnt (Aryl hydrocarbon receptor nuclear translocator) activates [this gene product] [ACSN, Wang; PMID 10403805, 11528470, 11566883, 12080085, 12829734, 13130303, 15451019, 16887934, 1823643, 7539918, 8943284, 9159130, 9278421, 9295307, 9746763]
2. Hif1a (Hypoxia-inducible factor 1-alpha) activates [this gene product] [ACSN, Wang; PMID 10403805, 11528470, 11566883, 12080085, 12829734, 13130303, 15451019, 16887934, 1823643, 7539918, 8943284, 9159130, 9278421, 9295307, 9746763]
3. Prkcb (Protein kinase C beta type) inhibits (majority of sources) or activates [this gene product] [ACSN, Wang; PMID 11313945, 11447289, 11940581, 12040186, 12845332, 14585353, 15567848, 16488589, 17496910, 19568798, 19615955, 21386996, 6321473, 8321321]
4. [this gene product] activates [this gene product] [HINT, HPRD, HPRD-phos, Kinexus, PhosphoSite, SIGNOR, dbPTM, iPTMnet, phosphoELM; PMID 10543948, 27942001, 28111021, 7657594, 9393862, 11513746, 11583921, 9299537, 9600074, 9722576, 15001553, 12796773]
5. Vegfb (Vascular endothelial growth factor B) activates [this gene product] [BioGRID, CellCall, CellChatDB, CellPhoneDB, CellTalkDB, DLRP, Fantom5, Guide2Pharma, HINT, HPMR, HPRD, ICELLNET, Kirouac2010, REACH, Ramilowski2015, STRING, SignaLink3, Sparser, Wang, connectomeDB2020, iTALK, scConnect; PMID 10409677, 16633338, 9751730, 20501651, 11181169, 26285753, 97517301, 98, 29397867, 18988627, 21071413, 23331499]
6. Pgf (Placenta growth factor) activates [this gene product] [CellCall, CellChatDB, CellPhoneDB, CellTalkDB, DIP, DLRP, Fantom5, HINT, HPRD, ICELLNET, IntAct, Lit-BM-17, REACH, Ramilowski2015, SPIKE, STRING, Sparser, Wang, connectomeDB2020, iTALK; PMID 16633338, 9452434, 14684734, 8700872, 11069911, 20660291, 19029957, 147, 27009237, 29193887, 17145710]
7. Cbl (E3 ubiquitin-protein ligase CBL) inhibits [this gene product] [ACSN, Lit-BM-17, SPIKE, Wang; PMID 10514377, 17635922, 18273061, 25387128]
8. Cblb (E3 ubiquitin-protein ligase CBL-B) inhibits [this gene product] [ACSN, Wang; PMID 10514377, 17635922]
9. Cblc (E3 ubiquitin-protein ligase CBL-C) inhibits [this gene product] [ACSN, Wang; PMID 10514377, 17635922]
10. Kdr (Vascular endothelial growth factor receptor 2) activates [this gene product] [BioGRID, HPRD, Li2012, Wang; PMID 12796773, 10865839]
11. Pigf (GPI ethanolamine phosphate transferase, stabilizing subunit) acts on [this gene product] [CellTalkDB, Fantom5, REACH, Ramilowski2015, iTALK, talklr; PMID 7929268, 22177802]
12. Ptprj inhibits [this gene product] [IntAct, SIGNOR; PMID 12771128, 16893970]
13. Smyd3 (Histone-lysine N-methyltransferase SMYD3) activates [this gene product] [HINT, SPIKE; PMID 26929412, 18784729]
14. App (Amyloid-beta precursor protein) acts on [this gene product] [Cellinker; PMID 32589946]
15. Atr acts on [this gene product] [HPRD, PhosphoPoint; PMID 10749680]
16. Gpc3 (Glypican-3) acts on [this gene product] [Cellinker; PMID 32589946]
17. Gpc4 (Glypican-4) acts on [this gene product] [Cellinker; PMID 32589946]
18. Hhex (Hematopoietically-expressed homeobox protein Hhex) acts on [this gene product] [SPIKE; PMID 12588764]
19. Pdgfc (Platelet-derived growth factor C) activates [this gene product] [CellCall, CellTalkDB, Fantom5, STRING, Wang, iTALK; PMID 32196115]
20. Plg (Plasminogen) acts on [this gene product] [CellTalkDB, Fantom5, STRING, iTALK; PMID 32196115]
21. Ptk2 (Focal adhesion kinase 1) acts on [this gene product] [HPRD, PhosphoPoint; PMID 12023386]
22. Ptpn11 (Tyrosine-protein phosphatase non-receptor type 11) acts on [this gene product] [HPRD, HPRD-phos, Wang; PMID 9600074]
23. Vegfc (Vascular endothelial growth factor C) activates [this gene product] [CellCall, CellTalkDB, Fantom5, STRING, Wang, iTALK; PMID 32196115]
24. Vegfd (Vascular endothelial growth factor D) activates [this gene product] [CellCall, CellTalkDB, Fantom5, STRING, Wang, iTALK; PMID 32196115]
25. Signalling regulators without a cited paper, each activates [this gene product]: Csf2, Egf, Epas1, Ets1, Hgf, Igf1, Lep, Pdgfa, Pdgfb, Pdgfd, Pdpk1 [Wang]; Flt4 [Li2012, Wang]
26. Signalling regulators without a cited paper, each inhibits [this gene product]: Daxx, Egfr, Itch, Mdm2, Nedd4, Nedd4l, Rnf41, Smurf1, Smurf2, Traf6, Wwp1 [Wang]
27. Esr1 (Estrogen receptor) represses transcription of [this gene product] [ExTRI, JASPAR, NTNU.Curated, TRRUST, DoRothEA confidence C; PMID 15173272, 17242190, 20080630, 20422012]
28. Tp53 (Cellular tumor antigen p53) induces transcription of [this gene product] [ExTRI, HOCOMOCO, NTNU.Curated, TRRUST, DoRothEA confidence A; PMID 16432214, 17242190, 20080630, 20422012]
29. Epas1 (Endothelial PAS domain-containing protein 1) induces transcription of [this gene product] [ARACNe-GTEx, ExTRI, GEREDB, RegNetwork, TRED, TRRUST, DoRothEA confidence A; PMID 15192019, 18625704, 19616846]
30. Ets1 (Protein C-ets-1) induces transcription of [this gene product] [ARACNe-GTEx, ExTRI, NTNU.Curated, PAZAR, ReMap, RegNetwork, TFactS, TRED, TRRUST, DoRothEA confidence A; PMID 10554042, 16861237, 18625704]
31. Egr1 (Early growth response protein 1) induces transcription of [this gene product] [DoRothEA-A, ExTRI, HTRI, HTRIdb, NTNU.Curated, PAZAR, RegNetwork, TRED, TRRUST, DoRothEA confidence A; PMID 10669633, 10828020]
32. Hif1a (Hypoxia-inducible factor 1-alpha) induces transcription of [this gene product] [ExTRI, KEGG, RegNetwork, TFe, TRED, DoRothEA confidence A; PMID 15192019, 16601206]
33. Atf1 (Cyclic AMP-dependent transcription factor ATF-1) induces transcription of [this gene product] [HOCOMOCO, RegNetwork, TRED, TRRUST, DoRothEA confidence A; PMID 7499271]
34. Creb1 (Cyclic AMP-responsive element-binding protein 1) induces transcription of [this gene product] [ExTRI, GEREDB, HOCOMOCO, NTNU.Curated, RegNetwork, TRED, TRRUST, DoRothEA confidence A; PMID 7499271]
35. E2f1 (Transcription factor E2F1) induces transcription of [this gene product] [PAZAR, TFactS, TRRUST, DoRothEA confidence A; PMID 20516113]
36. Foxp3 (Forkhead box protein P3) regulates transcription of [this gene product] [HTRIdb; PMID 20554955]
37. Transcription factors without a cited paper, each regulates transcription of [this gene product]: Ets2 [ARACNe-GTEx, HOCOMOCO, RegNetwork, TRED, DoRothEA confidence B]

Target: A0A0R4J0A4
Identifier: A0A0R4J0A4